L-cysteine biosynthesis in Promineifilum breve (SeqCode)

Class: Amino-acid biosynthesis. Proteins placed by automatic annotation (unreviewed entries).

Sub-pathway: L-cysteine from L-homocysteine and L-serine
Step 1 of 2: cystathionine beta-synthase (EC 4.2.1.22). Genes: cbs (CFX0092_A0187, A0A160T058)
  L-homocysteine + L-serine = L,L-cystathionine + H2O [RHEA:10112]
